Organism: Pedobacter petrophilus. Proteins placed by automatic annotation (unreviewed entries).

Member: tRNA (guanine(46)-N(7))-methyltransferase (EC 2.1.1.33). Genes: trmB (GJU39_04475, A0A7K0FUP9)
  guanosine(46) in tRNA + S-adenosyl-L-methionine = N(7)-methylguanosine(46) in tRNA + S-adenosyl-L-homocysteine [RHEA:42708]

Pathway: N(7)-methylguanine-tRNA biosynthesis (trna modification) in Pedobacter petrophilus.
